# Cell wall organisation > hemicellulose

Organism: Populus trichocarpa
Source: MapMan bin assignment (PLAZA 5.0)

Cell wall organisation > hemicellulose > xyloglucan (42):
LOC18097167, LOC18100141, LOC18105786, LOC18106546, LOC18111033, LOC7455792, LOC7457851, LOC7458722, LOC7459060, LOC7459503, LOC7459540, LOC7460273, LOC7460707, LOC7462809, LOC7462810, LOC7466469, LOC7466901, LOC7467244, LOC7468802, LOC7469156, LOC7473207, LOC7475950, LOC7476827, LOC7477081, LOC7477780,
LOC7478716, LOC7479318, LOC7481839, LOC7482172, LOC7484741, LOC7488355, LOC7489177, LOC7489772, LOC7490074, LOC7490184, LOC7491169, LOC7492070, LOC7492071, LOC7493588, LOC7498012, Potri.002G083800, Potri.014G190900

Cell wall organisation > hemicellulose > xylan (53):
LOC18096263, LOC18098343, LOC18098789, LOC18099326, LOC18100226, LOC18102386, LOC18104325, LOC18104898, LOC18104995, LOC18111132, LOC7455267, LOC7457626, LOC7459108, LOC7460398, LOC7460399, LOC7462594, LOC7463315, LOC7466087, LOC7466731, LOC7466834, LOC7466919, LOC7467207, LOC7467609, LOC7469520, LOC7471096,
LOC7471833, LOC7472447, LOC7472627, LOC7473144, LOC7473239, LOC7474410, LOC7474426, LOC7474427, LOC7476399, LOC7478857, LOC7481761, LOC7483772, LOC7484347, LOC7484893, LOC7485844, LOC7486894, LOC7488339, LOC7490322, LOC7491279, LOC7491436, LOC7492448, LOC7494503, LOC7494505, LOC7494507, LOC7494598,
LOC7495702, LOC7496525, LOC7496813

Cell wall organisation > hemicellulose > heteromannan (33):
- LOC112324182 (putative glycosyltransferase 7)
- LOC18094117 (cellulose synthase-like protein D3)
- LOC18097995 (glucomannan 4-beta-mannosyltransferase 2)
- LOC18098176 (cellulose synthase-like protein D4)
- LOC18099255 (mannan endo-1,4-beta-mannosidase 7)
- LOC18100079 (glucomannan 4-beta-mannosyltransferase 9)
- LOC18101267 (protein MANNAN SYNTHESIS-RELATED 2)
- LOC18104196 (cellulose synthase-like protein D3)
- LOC18104624 (mannan endo-1,4-beta-mannosidase 2)
- LOC18106051 (mannan endo-1,4-beta-mannosidase 6-like)
- LOC7453579 (cellulose synthase-like protein D3)
- LOC7454368 (mannan endo-1,4-beta-mannosidase 7)
- LOC7455528 (protein MANNAN SYNTHESIS-RELATED 2)
- LOC7456098 (cellulose synthase-like protein D3)
- LOC7457387 (protein trichome birefringence-like 26)
- LOC7458492 (mannan endo-1,4-beta-mannosidase 6)
- LOC7463351 (cellulose synthase-like protein D4)
- LOC7465559 (putative glycosyltransferase 7)
- LOC7467102 (protein trichome birefringence-like 23)
- LOC7468470 (glucomannan 4-beta-mannosyltransferase 9)
- LOC7474931 (glucomannan 4-beta-mannosyltransferase 2)
- LOC7478284 (cellulose synthase-like protein D1)
- LOC7478822 (mannan endo-1,4-beta-mannosidase 4)
- LOC7478856 (cellulose synthase-like protein D5)
- LOC7479834 (glucomannan 4-beta-mannosyltransferase 9)
- LOC7482604 (mannan endo-1,4-beta-mannosidase 6)
- LOC7484635 (mannan endo-1,4-beta-mannosidase 6)
- LOC7491280 (cellulose synthase-like protein D5)
- LOC7492762 (protein trichome birefringence-like 25)
- LOC7495490 (mannan endo-1,4-beta-mannosidase 7)
- LOC7496067 (cellulose synthase-like protein D1)
- LOC7497832 (protein trichome birefringence-like 23)
- Potri.019G070200

Cell wall organisation > hemicellulose > arabinogalactan (20):
- LOC18095505 (probable beta-1,3-galactosyltransferase 14)
- LOC18108398 (probable beta-1,3-galactosyltransferase 8)
- LOC18111240 (probable beta-1,3-galactosyltransferase 3)
- LOC7455031 (beta-1,6-galactosyltransferase GALT31A)
- LOC7458303 (probable beta-1,3-galactosyltransferase 2)
- LOC7460755 (uncharacterized LOC7460755)
- LOC7460926 (beta-1,3-galactosyltransferase 7)
- LOC7462260 (probable beta-1,3-galactosyltransferase 12)
- LOC7463186 (beta-1,3-galactosyltransferase 7)
- LOC7468503 (probable beta-1,3-galactosyltransferase 2)
- LOC7468681 (beta-glucuronosyltransferase GlcAT14C)
- LOC7469046 (beta-arabinofuranosyltransferase RAY1)
- LOC7470447 (beta-1,6-galactosyltransferase GALT29A)
- LOC7472355 (probable beta-1,3-galactosyltransferase 14)
- LOC7474950 (beta-1,6-galactosyltransferase GALT29A)
- LOC7476438 (uncharacterized LOC7476438)
- LOC7479048 (probable beta-1,3-galactosyltransferase 3)
- LOC7482437 (beta-glucuronosyltransferase GlcAT14B)
- LOC7490710 (beta-1,6-galactosyltransferase GALT31A)
- LOC7494077 (beta-glucuronosyltransferase GlcAT14B)

Identifier: 21.2
Parent bin: Cell wall organisation
Child terms with annotated genes: Cell wall organisation > hemicellulose > xyloglucan (42); Cell wall organisation > hemicellulose > xylan (53); Cell wall organisation > hemicellulose > heteromannan (33); Cell wall organisation > hemicellulose > arabinogalactan (20)
